# Vesicle trafficking > post-Golgi trafficking > clathrin coated vesicle (CCV) machinery > AP-4 vacuole cargo adaptor complex > medium subunit mu (AP4M)

Organism: Medicago truncatula
Source: MapMan bin assignment (PLAZA 5.0)

Genes assigned to this bin (2):
- Medtr3g112190
- Medtr5g066050

Identifier: 22.3.1.5.3
Parent bin: Vesicle trafficking > post-Golgi trafficking > clathrin coated vesicle (CCV) machinery > AP-4 vacuole cargo adaptor complex
